A KEGG organism pathway
Organism: Kutzneria buriramensis (Prokaryotes > Bacteria > Actinomycetota > Kutzneria)
Genes are placed on KEGG's reference pathway by orthology. The organism may not use every step.
Only part of this genome's gene assignments is listed here.

Reactions:
* 5-Carboxy-2-pentenoyl-CoA => (3S)-3-Hydroxyadipyl-CoA. 5-Carboxy-2-pentenoyl-CoA + H2O <=> (3S)-3-Hydroxyadipyl-CoA (R06942, EC 4.2.1.17). Catalysed by enoyl-CoA hydratase: Q4V65_28750, Q4V65_32495.

This pathway is Caprolactam degradation - Kutzneria buriramensis.
KEGG pathway kbr00930
Class: Metabolism > Xenobiotics biodegradation and metabolism
